A KEGG organism pathway
Organism: Chryseobacterium taihuense (Prokaryotes > Bacteria > Bacteroidota > Chryseobacterium)
The steps and any description are KEGG's general ones. This genome's genes are matched to them by orthology.
Only part of this genome's gene assignments is listed here.

[Genes]
- secA (NCTC12078_02082): preprotein translocase subunit SecA [K03070; EC 7.4.2.8]
- NCTC12078_02890: preprotein translocase subunit SecE [K03073]
- secG (NCTC12078_03335): Preprotein translocase band 1 subunit [K03075]
- secY (NCTC12078_01774): preprotein translocase subunit SecY [K03076]
- ffh (NCTC12078_00824): Fifty-four homolog [K03106; EC 3.6.5.4]
- ftsY (NCTC12078_03230): Cell division protein FtsY homolog [K03110]
- tatA (NCTC12078_01573): sec-independent protein translocase protein TatA [K03116]
- tatC2 (NCTC12078_00218): sec-independent protein translocase protein TatC [K03118]
- yajC (NCTC12078_02830): preprotein translocase subunit YajC [K03210]
- yidC (NCTC12078_02724): Oxa1Ec [K03217]
- secDF (NCTC12078_00424): bifunctional preprotein translocase subunit SecD/SecF [K12257]
- tolC_1 (NCTC12078_00249): Outer membrane protein tolC precursor [K12340]

This pathway is Bacterial secretion system - Chryseobacterium taihuense.
KEGG pathway ctai03070
Class: Environmental Information Processing > Membrane transport
